A KEGG organism pathway
Organism: Aureococcus anophagefferens (Eukaryotes > Protists > Stramenopiles > Pelagophytes)
Genes are placed on KEGG's reference pathway by orthology. The organism may not use every step.

Reaction sequence 1:
1. Phytyl diphosphate + Homogentisate => 2-Methyl-6-phytylquinol. Phytyl diphosphate + Homogentisate <=> 2-Methyl-6-phytylquinol + Diphosphate + CO2 (R07500, EC 2.5.1.115). Catalysed by homogentisate phytyltransferase / homogentisate geranylgeranyltransferase: AURANDRAFT_67156.
2. 2-Methyl-6-phytylquinol => 2,3-Dimethyl-5-phytylquinol. 2-Methyl-6-phytylquinol + S-Adenosyl-L-methionine <=> 2,3-Dimethyl-5-phytylquinol + S-Adenosyl-L-homocysteine (R07501, EC 2.1.1.295). Catalysed by MPBQ/MSBQ methyltransferase: AURANDRAFT_12910.
3. 2,3-Dimethyl-5-phytylquinol <=> gamma-Tocopherol (R07502, EC 5.5.1.24). Catalysed by tocopherol cyclase: AURANDRAFT_65060.
4. gamma-Tocopherol => alpha-Tocopherol. S-Adenosyl-L-methionine + gamma-Tocopherol <=> S-Adenosyl-L-homocysteine + alpha-Tocopherol (R07236, EC 2.1.1.95). Catalysed by tocopherol O-methyltransferase: AURANDRAFT_3921.
5. From the product of step 1: 2-Methyl-6-phytylquinol <=> delta-Tocopherol (R07503, EC 5.5.1.24). Catalysed by tocopherol cyclase: AURANDRAFT_65060.
6. delta-Tocopherol => beta-Tocopherol. delta-Tocopherol + S-Adenosyl-L-methionine <=> beta-Tocopherol + S-Adenosyl-L-homocysteine (R07504, EC 2.1.1.95). Catalysed by tocopherol O-methyltransferase: AURANDRAFT_3921.
7. From the substrate of step 1: Geranylgeranyl diphosphate + Homogentisate => 6-Geranylgeranyl-2-methylbenzene-1,4-diol. Geranylgeranyl diphosphate + Homogentisate <=> Diphosphate + 6-Geranylgeranyl-2-methylbenzene-1,4-diol + CO2 (R10708, EC 2.5.1.116). Catalysed by homogentisate phytyltransferase / homogentisate geranylgeranyltransferase: AURANDRAFT_67156.
8. 6-Geranylgeranyl-2-methylbenzene-1,4-diol => 6-Geranylgeranyl-2,3-dimethylbenzene-1,4-diol. S-Adenosyl-L-methionine + 6-Geranylgeranyl-2-methylbenzene-1,4-diol <=> S-Adenosyl-L-homocysteine + 6-Geranylgeranyl-2,3-dimethylbenzene-1,4-diol (R10710, EC 2.1.1.295). Catalysed by MPBQ/MSBQ methyltransferase: AURANDRAFT_12910.
9. 6-Geranylgeranyl-2,3-dimethylbenzene-1,4-diol => gamma-Tocotrienol. gamma-Tocotrienol <=> 6-Geranylgeranyl-2,3-dimethylbenzene-1,4-diol (R10624, EC 5.5.1.24). Catalysed by tocopherol cyclase: AURANDRAFT_65060.
10. gamma-Tocotrienol => alpha-Tocotrienol. S-Adenosyl-L-methionine + gamma-Tocotrienol <=> S-Adenosyl-L-homocysteine + alpha-Tocotrienol (R10491, EC 2.1.1.95). Catalysed by tocopherol O-methyltransferase: AURANDRAFT_3921.
11. From the product of step 7: 6-Geranylgeranyl-2-methylbenzene-1,4-diol => delta-Tocotrienol. delta-Tocotrienol <=> 6-Geranylgeranyl-2-methylbenzene-1,4-diol (R10623, EC 5.5.1.24). Catalysed by tocopherol cyclase: AURANDRAFT_65060.
12. delta-Tocotrienol => beta-Tocotrienol. S-Adenosyl-L-methionine + delta-Tocotrienol <=> S-Adenosyl-L-homocysteine + beta-Tocotrienol (R10492, EC 2.1.1.95). Catalysed by tocopherol O-methyltransferase: AURANDRAFT_3921.

Further reactions:
  4-Hydroxybenzoate + all-trans-Polyprenyl diphosphate => 4-Hydroxy-3-polyprenylbenzoate. all-trans-Polyprenyl diphosphate + 4-Hydroxybenzoate <=> 4-Hydroxy-3-polyprenylbenzoate + Diphosphate (R05000, EC 2.5.1.39). Catalysed by 4-hydroxybenzoate polyprenyltransferase: AURANDRAFT_12429.
  3-Methoxy-4-hydroxy-5-polyprenylbenzoate => 2-Polyprenyl-6-methoxyphenol. 3-Methoxy-4-hydroxy-5-polyprenylbenzoate <=> 2-Polyprenyl-6-methoxyphenol + CO2 (R08772, EC 4.1.1.130). Catalysed by 4-hydroxy-3-methoxy-5-polyprenylbenzoate decarboxylase: AURANDRAFT_26082.
  2-Methyl-6-solanyl-1,4-benzoquinol => Plastoquinol-9. S-Adenosyl-L-methionine + 2-Methyl-6-solanyl-1,4-benzoquinol <=> S-Adenosyl-L-homocysteine + Plastoquinol-9 (R10709, EC 2.1.1.295). Catalysed by MPBQ/MSBQ methyltransferase: AURANDRAFT_12910.

The pathway described above: Ubiquinone and other terpenoid-quinone biosynthesis - Aureococcus anophagefferens
KEGG pathway aaf00130
Class: Metabolism > Metabolism of cofactors and vitamins

Ubiquinone (UQ), also called coenzyme Q, and plastoquinone (PQ) are electron carriers in oxidative phosphorylation and photosynthesis, respectively. The quinoid nucleus of ubiquinone is derived from the shikimate pathway; 4-hydroxybenzoate is directly formed from chorismate in bacteria, while it can be formed from either chorismate or tyrosine in yeast. The following biosynthesis of terpenoid moiety involves reactions of prenylation, decarboxylation, and three hydroxylations alternating with three methylations. The order of these reactions are somewhat different between bacteria and yeast. Phylloquinone (vitamin K1), menaquinone (vitamin K2), and tocopherol (vitamin E) are fat-soluble vitamins. Phylloquinone is a compound present in all photosynthetic plants serving as a cofactor for photosystem I-mediated electron transport. Menaquinone is an obligatory component of the electron-transfer pathway in bacteria.

Modules complete in this genome:
  Tocopherol/tocotorienol biosynthesis, homogentisate + phytyl/geranylgeranyl-PP => tocopherol/tocotorienol (M00112)
